Pathway: Adrenergic signaling in cardiomyocytes - Danio rerio (zebrafish)
KEGG pathway dre04261
Organism: Danio rerio (zebrafish) (Eukaryotes > Animals > Fishes > Cypriniformes)
Genes are placed on KEGG's reference pathway by orthology. The organism may not use every step.
Class: Organismal Systems > Circulatory system

Cardiac myocytes express at least six subtypes of adrenergic receptor (AR) which include three subtypes of beta-AR (beta-1, beta-2, beta-3) and three subtypes of the alpha-1-AR (alpha-1A, alpha-1B, and alpha-1C). In the human heart the beta-1-AR is the pre- dominate receptor. Acute sympathetic stimulation of cardiac beta-1-ARs induces positive inotropic and chronotropic effects, the most effective mechanism to acutely increase output of the heart, by coupling to Gs, formation of cAMP by adenylyl cyclase (AC), and PKA- dependent phosphorylation of various target proteins (e.g., ryanodine receptor [RyR]; phospholamban [PLB], troponin I [TnI], and the L-type Ca2+ channel [LTCC]). Chronic beta-1-AR stimulation is detrimental and induces cardiomyocyte hypertrophy and apoptosis. beta-2-AR coupled to Gs exerts a proapoptotic action as well as beta-1-AR, while beta-2-AR coupled to Gi exerts an antiapoptotic action.

## Interactions and regulation (reference wiring, genes placed by orthology)
* L-Noradrenaline activates adrb1 and adrb2b/adrb2a.
* adrb1 activates gnas.
* gnas activates adcy1a group (adcy1a, adcy1b, adcy2b, adcy2a, adcy3b, adcy3a, adcy5, adcy6b, adcy6a, adcy7, adcy8, adcy9a, adcy9b, si:ch211-132f19.7, si:dkey-206f10.1).
* adcy1a group activates rapgef3/rapgef4a.
* rapgef3/rapgef4a activates mapk13 group (mapk13, mapk14b, mapk12a, mapk11, mapk12b, mapk14a, zgc:171775).
* adrb2b/adrb2a activates gnas and gnai3 group (gnai3, gnaia, gnai2b, gnai2a, gnai1).
* gnai3 group activates mapk1/mapk3 and pik3cg group (pik3cg, pik3r6, pik3r6b, pik3r5, si:rp71-17i16.5).
* pik3cg group activates akt3b group (akt3b, akt1, akt2, akt2l, akt3a).
* L-Adrenaline activates adrb1 and adrb2b/adrb2a.
* Isoproterenol activates adrb1 and adrb2b/adrb2a.
* kcnk2a/kcnk2b binds popdc1/popdc2/popdc3.
* 3',5'-Cyclic AMP activates prkacba group (prkacba, prkacab, prkacbb, prkacaa) and popdc1/popdc2/popdc3.
* prkacba group activates atp1a1a.5 group (atp1a1a.5, atp1a2a, atp1a3a, atp1a3b, atp1a1a.1, atp1a1a.2, atp1a1a.3, atp1a1a.4, atp1a1b, atp1b4, atp1b2b, atp1b3a, atp1b1a, atp1b2a, atp1b3b, atp1b1b, fxyd2), slc9a1a/slc9a1b, kcnq1.1/kcnq1.2, atp2b1a group (atp2b1a, atp2b3a, atp2b2, atp2b3b, atp2b1b), slc8a1a group (slc8a1a, slc8a4b, slc8a3, slc8a2b, slc8a4a, slc8a2a, slc8a1b), scn5lab group (scn5lab, scn12aa, scn1bb, scn1ba, scn4ba, scn4bb, si:ch211-225p5.8), cacna1c group (cacna1c, cacna1da, cacna1db, cacna1fb, cacna1fa, cacna1sb, cacna1sa, cacnb1, cacnb2a, cacnb3b, cacnb3a, cacnb4a, cacnb4b, cacna2d1, cacna2d1a, cacna2d2a, cacna2d2b, cacna2d3, cacna2d3a, cacna2d4b, cacna2d4a, cacng1a, cacng1b, cacng2a, cacng2b, cacng3b, cacng3a, cacng4b, cacng4a, cacng5b, cacng5a, cacng6b, cacng6a, cacng7b, cacng7a, cacng8b, cacng8a), ryr2a/ryr2b, pln1/pln2 and creb1a group (creb1a, atf2, atf4a, atf4b, creb3l3b, creb3l1, creb3l3l, creb3l3a, creb3l2, creb5a, creb5b, atf6b) by phosphorylation.
* pln1/pln2 binds atp2a1 group (atp2a1, atp2a2a, atp2a1l, atp2a2b, atp2a3, si:dkey-28b4.8).
* ppp2cab group (ppp2cab, ppp2cb, ppp2caa, ppp2r1ba, ppp2r1bb, ppp2r2ba, ppp2r2ca, ppp2r2ab, ppp2r2d, ppp2r2aa, ppp2r2bb, ppp2r2cb, ppp2r3c, ppp2r3a, ppp2r3b, ppp2r5ca, ppp2r5eb, ppp2r5ea, ppp2r5d, ppp2r5cb, ppp2r5b, ppp2r5a) inhibits cacna1c group and ryr2a/ryr2b by dephosphorylation.
* Calcium cation activates calml4b group (calml4b, calm2b, calm3b, calm3a, calm2a, calm1b, calm1a, calml4a) and ryr2a/ryr2b.
* calml4b group activates camk2d2 group (camk2d2, camk2d1, camk2a, camk2b1, camk2g1, camk2g2, camk2b2).
* camk2d2 group activates scn5lab group, cacna1c group and ryr2a/ryr2b by phosphorylation.
* ppp1cb group (ppp1cb, ppp1cab, ppp1cbl, ppp1caa, ppp1cc) inhibits cacna1c group and ryr2a/ryr2b by dephosphorylation.
* Calcium cation binds tnnc1a/tnnc1b.
* tnnc1a/tnnc1b binds tnnt2b group (tnnt2b, tnnt2c, tnnt2e, tnnt2d, tnnt2a).
* tnnt2b group dissociates from acta1b group (acta1b, actc1a, acte1, acta1a, actc2, actc1b).
* acta1b group binds smyhc3 group (smyhc3, smyhc2, myh7, smyhc1, myh6, myh7l, myl2a, myl2b, myl4, cmlc1, 100329748 [MYH6_7], 141375018 [MYH6_7], zgc:163073, LOC141385692).
* ppp1cb group activates pln1/pln2 by dephosphorylation.
* cremb/crema inhibits bcl2b/bcl2a and creb1a group.
* L-Noradrenaline activates adra1ab group (adra1ab, adra1aa, adra1ba, adra1bb, adra1d).
* adra1ab group activates gna11a/gnaq.
* gna11a/gnaq activates plcb3 group (plcb3, plcb4a, plcb1, plcb4b, plcb2).
* plcb3 group activates Diacylglycerol and D-myo-Inositol 1,4,5-trisphosphate.
* Diacylglycerol activates prkcab/prkcaa.
* prkcab/prkcaa activates mapk1/mapk3.
* mapk1/mapk3 activates rps6ka5.
* rps6ka5 activates creb1a group by phosphorylation.
* L-Adrenaline activates adra1ab group.
* agt activates agtr1b/agtr1a/agtr2.
* agtr1b/agtr1a/agtr2 activates gna11a/gnaq.
* tpma group (tpma, tpm1, tpm2, tpm3, tpm4b, tpm4a) binds acta1b group.
* Calcium cation activates prkcab/prkcaa.

## Genes
* smyhc3 (100001337): slow myosin heavy chain 3 [K17751]
* plcb3 (100001532): 1-phosphatidylinositol 4,5-bisphosphate phosphodiesterase beta-3 [K05858; EC 3.1.4.11]
* ppp2r2ba (100001644): serine/threonine-protein phosphatase 2A regulatory subunit B [K04354]
* mapk13 (100002318): mitogen-activated protein kinase 13 [K04441; EC 2.7.11.24]
* ppp2r2ca (100002802): serine/threonine-protein phosphatase 2A regulatory subunit B [K04354]
* cacng6b (100003220): voltage-dependent calcium channel gamma-6 subunit [K04871]
* ppp1cb (100003223): serine/threonine-protein phosphatase PP1-beta catalytic subunit [K06269; EC 3.1.3.16]
* cacng7b (100003278): voltage-dependent calcium channel gamma-7 subunit isoform X1 [K04872]
* cacng8b (100003329): voltage-dependent calcium channel gamma-4 subunit isoform X1 [K04873]
* scn1bb (100005325): voltage-gated sodium channel type I beta [K04845]
* ppp2r5ca (100005981): serine/threonine-protein phosphatase 2A 56 kDa regulatory subunit gamma isoform [K11584]
* atf2 (100006516): cyclic AMP-dependent transcription factor ATF-2 isoform X1 [K04450]
* gnai3 (100006888): guanine nucleotide-binding protein G(i) subunit alpha [K04630]
* bcl2b (100007048): apoptosis regulator Bcl-2 [K02161]
* pik3r6 (100007492): phosphoinositide-3-kinase regulatory subunit 5/6 [K21290]
* cacng7a (100034540): calcium channel, voltage-dependent, gamma subunit 7a [K04872]
* cacng6a (100034580): calcium channel, voltage-dependent, gamma subunit 6a [K04871]
* adrb2b (100037315): adrenoceptor beta 2, surface b [K04142]
* zgc:163073 (100037358): uncharacterized protein LOC100037358 [K12750]
* atp1b4 (100037383): sodium/potassium-transporting ATPase subunit beta [K01540]
* smyhc2 (100124599): slow myosin heavy chain 2 [K17751]
* ryr2a (100126126): ryanodine receptor 2 [K04962]
* cacna2d3 (100148645): voltage-dependent calcium channel subunit alpha-2/delta-3 isoform X1 [K04860]
* adcy8 (100148976): adenylate cyclase type 8 [K08048; EC 4.6.1.1]
* adra1ba (100149100): alpha-1A adrenergic receptor [K04136]
* akt3b (100149794): RAC-gamma serine/threonine-protein kinase [K04456; EC 2.7.11.1]
* cacna2d4b (100150428): voltage-dependent calcium channel subunit alpha-2/delta-4 [K04861]
* calml4b (100321746): calmodulin-like protein 4 [K02183]
* 100329748: myosin heavy chain 6/7 [K17751]
* cacng5b (100331116): voltage-dependent calcium channel gamma-5 subunit [K04870]
* tnnt2b (100331199): troponin T, cardiac muscle isoforms [K12045]
* agtr1b (100333455): type-1 angiotensin II receptor A [K04166]
* adcy9a (100333702): adenylate cyclase type 9 [K08049; EC 4.6.1.1]
* prkcab (100333967): protein kinase C alpha type isoform X1 [K02677; EC 2.7.11.13]
* cacna2d3a (100535196): voltage-dependent calcium channel subunit alpha-2/delta-3 isoform X1 [K04860]
* myl2a (100537244): myosin regulatory light chain 2a [K10351]
* plcb4a (100537538): 1-phosphatidylinositol 4,5-bisphosphate phosphodiesterase beta-4 isoform X1 [K05858; EC 3.1.4.11]
* creb3l3b (100538072): cyclic AMP-responsive element-binding protein 3 [K09048]
* cacna2d1 (101882457): voltage-dependent calcium channel subunit alpha-2/delta-1 isoform X1 [K04858]
* adcy9b (101884360): adenylate cyclase 9 [K08049; EC 4.6.1.1]
* slc9a1a (101885761): sodium/hydrogen exchanger 1 [K05742]
* rapgef3 (101886094): Rap guanine nucleotide exchange factor 3 [K08014]
* plcb1 (101886206): 1-phosphatidylinositol 4,5-bisphosphate phosphodiesterase beta-1 [K05858; EC 3.1.4.11]
* pik3r6b (101886666): phosphoinositide-3-kinase regulatory subunit 5/6 [K21290]
* creb5a (101886947): cyclic AMP-responsive element-binding protein 5 [K09047]
* akt1 (101910198): RAC-alpha serine/threonine-protein kinase [K04456; EC 2.7.11.1]
* atp1b2b (114457): sodium/potassium-transporting ATPase subunit beta [K01540]
* agtr1a (137487822): angiotensin II receptor type 1 [K04166]
* 141375018: myosin heavy chain 6/7 [K17751]
* LOC141385692 (141385692): myosin light chain 4 [K12750]
* cacna1c (170581): voltage-dependent L-type calcium channel subunit alpha-1C [K04850]
* calm2b (192322): calmodulin 2b, (phosphorylase kinase, delta) [K02183]
* atp1a1a.5 (245703): sodium/potassium-transporting ATPase subunit alpha [K01539; EC 7.2.2.13]
* atp2a1 (260440): sarcoplasmic/endoplasmic reticulum calcium ATPase 1 [K05853; EC 7.2.2.10]
* mapk14b (266756): mitogen-activated protein kinase 14B [K04441; EC 2.7.11.24]
* tpma (30324): tropomyosin alpha-1 chain [K10373]
* atp1b3a (30468): sodium/potassium-transporting ATPase subunit beta [K01540]
* myh7 (30616): myosin-7 [K17751]
* mapk12a (30681): mitogen-activated protein kinase 12 [K04441; EC 2.7.11.24]
* smyhc1 (321552): slow myosin heavy chain 1 isoform X1 [K17751]
* calm3b (321808): calmodulin 3b (phosphorylase kinase, delta) [K02183]
* cacng1a (322013): calcium channel, voltage-dependent, gamma subunit 1a [K04866]
* agt (322485): angiotensinogen [K09821]
* gnaia (323509): guanine nucleotide-binding protein G(i) subunit alpha [K04630]
* pik3r5 (323588): phosphoinositide-3-kinase regulatory subunit 5/6 [K21290]
* tpm4b (324244): tropomyosin 4b [K10375]
* ppp2r2ab (327263): serine/threonine-protein phosphatase 2A regulatory subunit B [K04354]
* ppp1cab (327301): protein phosphatase 1, catalytic subunit, alpha isozyme B [K06269; EC 3.1.3.16]
* calm3a (327379): calmodulin 3a (phosphorylase kinase, delta) [K02183]
* gnai2b (327650): guanine nucleotide-binding protein G(i) subunit alpha [K04630]
* ppp1cbl (334597): protein phosphatase 1, catalytic subunit, beta isoform, like [K06269; EC 3.1.3.16]
* calm2a (336121): calmodulin 2a (phosphorylase kinase, delta) [K02183]
* gnai2a (336421): guanine nucleotide-binding protein G(i) subunit alpha [K04630]
* creb3l1 (338317): cyclic AMP-responsive element-binding protein 3 [K09048]
* tnnc1a (353247): troponin C type 1a (slow) [K05865]
* tnnt2c (353248): troponin T2c, cardiac [K12045]
* mapk1 (360144): mitogen-activated protein kinase 1 [K04371; EC 2.7.11.24]
* calm1b (368217): calmodulin-1b [K02183]
* tpm3 (373076): tropomyosin alpha-3 chain isoform 2 [K09290]
* ppp2r5eb (373878): protein phosphatase 2, regulatory subunit B', epsilon isoform b [K11584]
* ppp2r5ea (373881): protein phosphatase 2, regulatory subunit B', epsilon isoform a [K11584]
* atp2b1a (378746): plasma membrane calcium-transporting ATPase 1 [K05850; EC 7.2.2.10]
* akt2 (378972): RAC-beta serine/threonine-protein kinase [K04456; EC 2.7.11.1]
* myh6 (386711): myosin-6 [K17751]
* ppp2r3c (393100): serine/threonine-protein phosphatase 2A regulatory subunit B'' [K11583]
* cacng2a (393614): calcium channel, voltage-dependent, gamma subunit 2a [K04867]
* ppp2cab (393885): serine/threonine-protein phosphatase 2A catalytic subunit alpha isoform [K04382; EC 3.1.3.16]
* tpm1 (393908): tropomyosin alpha-1 chain isoform 3 [K10373]
* atp2a2a (393940): sarcoplasmic/endoplasmic reticulum calcium ATPase 2 [K05853; EC 7.2.2.10]
* gnai1 (393946): guanine nucleotide-binding protein G(i) subunit alpha [K04630]
* prkacba (393998): protein kinase, cAMP-dependent, catalytic, beta a [K04345; EC 2.7.11.11]
* mapk3 (399480): mitogen-activated protein kinase 3 [K04371; EC 2.7.11.24]
* akt2l (403146): v-akt murine thymoma viral oncogene homolog 2, like [K04456; EC 2.7.11.1]
* cacna1da (403310): calcium channel, voltage-dependent, L type, alpha 1D subunit, a [K04851]
* cacna1db (403311): voltage-dependent L-type calcium channel subunit alpha-1D isoform X1 [K04851]
* cacna1sb (405791): calcium channel, voltage-dependent, L type, alpha 1S subunit, b [K04857]
* ppp2r2d (405816): serine/threonine-protein phosphatase 2A regulatory subunit B [K04354]
* tpm4a (406437): tropomyosin 4a isoform 1 [K10375]
* atf4a (406514): cyclic AMP-dependent transcription factor ATF-4 [K04374]
* ppp2cb (406582): serine/threonine-protein phosphatase 2A catalytic subunit beta isoform [K04382; EC 3.1.3.16]
* pik3cg (406598): phosphatidylinositol 4,5-bisphosphate 3-kinase catalytic subunit gamma isoform [K21289; EC 2.7.1.153]
* ppp2r5d (406610): serine/threonine-protein phosphatase 2A 56 kDa regulatory subunit delta isoform [K11584]
* calm1a (406660): calmodulin-1a [K02183]
* ppp2r1ba (406685): protein phosphatase 2, regulatory subunit A, beta A [K03456]
* creb3l3l (406853): cyclic AMP-responsive element-binding protein 3 [K09048]
* acta1b (407658): actin alpha 1, skeletal muscle B [K12314]
* plcb4b (407700): 1-phosphatidylinositol 4,5-bisphosphate phosphodiesterase beta-4 isoform X1 [K05858; EC 3.1.4.11]
* ppp1caa (407980): protein phosphatase 1, catalytic subunit, alpha isozyme A [K06269; EC 3.1.3.16]
* actc1a (408256): actin, alpha cardiac muscle 1a [K12314]
* popdc1 (415107): blood vessel epicardial substance [K21108]
* popdc3 (415108): popeye domain-containing protein 3 [K26207]
* acte1 (415164): beta-actin-like protein 2 [K12314]
* tnnc1b (415175): troponin C type 1b (slow) [K05865]
* mapk11 (415185): mitogen-activated protein kinase 11 [K04441; EC 2.7.11.24]
* tpm2 (415209): tropomyosin beta chain [K10374]
* atp2b3a (436745): plasma membrane calcium-transporting ATPase 3a isoform 2 [K05850; EC 7.2.2.10]
* camk2d2 (436815): calcium/calmodulin-dependent protein kinase type II delta 2 chain [K04515; EC 2.7.11.17]
* cacnb1 (436925): voltage-dependent L-type calcium channel subunit beta-1 [K04862]
* prkacab (445076): cAMP-dependent protein kinase catalytic subunit alpha [K04345; EC 2.7.11.11]
* camk2d1 (445208): calcium/calmodulin-dependent protein kinase type II delta 1 chain isoform 1 [K04515; EC 2.7.11.17]
* ppp2r1bb (449548): serine/threonine-protein phosphatase 2A 65 kDa regulatory subunit A beta isoform [K03456]
* adra1bb (492486): adrenoceptor alpha 1Bb [K04136]
* atp2a1l (494489): ATPase sarcoplasmic/endoplasmic reticulum Ca2+ transporting 1, like [K05853; EC 7.2.2.10]
* prkcaa (497384): protein kinase C, alpha, a [K02677; EC 2.7.11.13]
* agtr2 (503772): angiotensin II receptor type 2 [K04167]
* cacna2d2a (541376): voltage-dependent calcium channel subunit alpha-2/delta-2a precursor [K04859]
* cremb (550357): cAMP response element modulator [K09052]
* cacng8a (550428): calcium channel, voltage-dependent, gamma subunit 8a [K04873]
* camk2a (550436): calcium/calmodulin-dependent protein kinase type II subunit alpha isoform 1 [K04515; EC 2.7.11.17]
* acta1a (550445): actin alpha 1, skeletal muscle a isoform X1 [K12314]
* ppp2caa (550585): protein phosphatase 2 catalytic subunit alpha A [K04382; EC 3.1.3.16]
* slc8a1a (553489): sodium/calcium exchanger 1a precursor [K05849]
* creb3l3a (553700): cyclic AMP-responsive element-binding protein 3 [K09048]
* scn1ba (555423): voltage-gated sodium channel type I beta [K04845]
* crema (555432): cAMP response element modulator [K09052]
* pln1 (555548): cardiac phospholamban [K05852]
* si:ch211-225p5.8 (555567): voltage-gated sodium channel type I beta [K04845]
* atf4b (556410): activating transcription factor 4b [K04374]
* tnnt2e (556703): troponin T2e, cardiac isoform 1 [K12045]
* adcy1a (557026): adenylate cyclase type 1 [K08041; EC 4.6.1.1]
* adrb1 (557194): beta-1 adrenergic receptor [K04141]
* ppp2r5cb (557208): protein phosphatase 2, regulatory subunit B', gamma b isoform 1 [K11584]
* adra1ab (557259): alpha-1A adrenergic receptor [K04135]
* gnas (557353): guanine nucleotide-binding protein G(s) subunit alpha isoform X1 [K04632]
* atp2b2 (557430): plasma membrane calcium-transporting ATPase 2 [K05850; EC 7.2.2.10]
* kcnq1.1 (557498): potassium voltage-gated channel KQT-like subfamily member 1 [K04926]
* slc8a4b (557499): solute carrier family 8 member 4b precursor [K05849]
* mapk12b (557810): mitogen-activated protein kinase 12b [K04441; EC 2.7.11.24]
* adcy2b (557902): adenylate cyclase type 2b [K08042; EC 4.6.1.1]
* atp2b3b (558525): plasma membrane calcium-transporting ATPase 3b [K05850; EC 7.2.2.10]
* ppp2r2aa (558752): serine/threonine-protein phosphatase 2A regulatory subunit B [K04354]
* ppp2r2bb (558810): serine/threonine-protein phosphatase 2A regulatory subunit B [K04354]
* cacnb3b (559015): voltage-dependent L-type calcium channel subunit beta-4 isoform X1 [K04864]
* rapgef4a (559170): Rap guanine nucleotide exchange factor 4 [K04351]
* ppp2r2cb (559392): serine/threonine-protein phosphatase 2A regulatory subunit B [K04354]
* kcnk2a (559728): potassium channel subfamily K member 2 [K04913]
* cacna1fb (559964): calcium channel, voltage-dependent, L type, alpha 1F subunit [K04853]
* calml4a (560151): calmodulin-like protein 4a [K02183]
* si:ch211-132f19.7 (560410): adenylate cyclase type 8 [K08048; EC 4.6.1.1]
* akt3a (560549): RAC-gamma serine/threonine-protein kinase [K04456; EC 2.7.11.1]
* slc8a3 (560561): sodium/calcium exchanger 3 precursor [K05849]
* si:dkey-206f10.1 (560719): adenylate cyclase type 8 [K08048; EC 4.6.1.1]
* adcy6b (560807): adenylate cyclase type 6 [K08046; EC 4.6.1.1]
* atp2b1b (561190): plasma membrane calcium-transporting ATPase 4 [K05850; EC 7.2.2.10]
* cacna2d1a (561434): voltage-dependent calcium channel subunit alpha-2/delta-1a precursor [K04858]
* camk2b1 (562064): calcium/calmodulin-dependent protein kinase (CaM kinase) II beta 1 [K04515; EC 2.7.11.17]
* ppp2r5b (562282): serine/threonine-protein phosphatase 2A 56 kDa regulatory subunit beta isoform [K11584]
* cacnb4a (562422): voltage-dependent L-type calcium channel subunit beta-4a [K04865]
* ppp2r5a (562460): serine/threonine-protein phosphatase 2A 56 kDa regulatory subunit alpha isoform [K11584]
* zgc:171775 (562552): STKc_p38 domain-containing protein [K04441; EC 2.7.11.24]
* adcy5 (562619): adenylate cyclase type 5 [K08045; EC 4.6.1.1]
* si:dkey-28b4.8 (562640): sarcoplasmic/endoplasmic reticulum calcium ATPase 2 [K05853; EC 7.2.2.10]
* prkacbb (563147): protein kinase, cAMP-dependent, catalytic, beta b [K04345; EC 2.7.11.11]
* adcy2a (563724): adenylate cyclase type 2 isoform X2 [K08042; EC 4.6.1.1]
* gna11a (563953): guanine nucleotide-binding protein subunit alpha-11a [K04634]
* prkacaa (564064): protein kinase, cAMP-dependent, catalytic, alpha, genome duplicate a [K04345; EC 2.7.11.11]
* si:rp71-17i16.5 (564261): phosphatidylinositol 4,5-bisphosphate 3-kinase catalytic subunit gamma isoform [K21289; EC 2.7.1.153]
* adcy3b (564719): adenylate cyclase type 3 [K08043; EC 4.6.1.1]
* cacng3b (564883): voltage-dependent calcium channel gamma-3 subunit isoform X1 [K04868]
* cacnb3a (565158): voltage-dependent L-type calcium channel subunit beta-3a [K04864]
* rps6ka5 (565173): ribosomal protein S6 kinase alpha-5 [K04445; EC 2.7.11.1]
* adrb2a (565838): adrenoceptor beta 2, surface a [K04142]
* ppp2r3a (565849): serine/threonine-protein phosphatase 2A regulatory subunit B'' [K11583]
* creb5b (565910): cyclic AMP-responsive element-binding protein 5 [K09047]
* ppp2r3b (566032): serine/threonine-protein phosphatase 2A regulatory subunit B'' [K11583]
* scn4ba (566069): voltage-gated sodium channel type IV beta [K04848]
* scn5lab (566868): voltage-gated sodium channel type V alpha [K04838]
* slc8a2b (567212): sodium/calcium exchanger 2b precursor [K05849]
* scn4bb (567239): voltage-gated sodium channel type IV beta [K04848]
* cacng3a (567438): voltage-dependent calcium channel gamma-3 subunit [K04868]
* cacna2d4a (568225): voltage-dependent calcium channel subunit alpha-2/delta-4 isoform X1 [K04861]
* atp2a2b (568265): sarcoplasmic/endoplasmic reticulum calcium ATPase 2b [K05853; EC 7.2.2.10]
* ryr2b (568463): ryanodine receptor 2 isoform X3 [K04962]
* slc8a4a (568512): solute carrier family 8 member 4a precursor [K05849]
* kcnk2b (568565): potassium channel subfamily K member 2 [K04913]
* adra1d (568614): alpha-1D adrenergic receptor [K04137]
* atp2a3 (568671): sarcoplasmic/endoplasmic reticulum calcium ATPase 3 isoform X2 [K05853; EC 7.2.2.10]
* adcy7 (568726): adenylate cyclase type 7 [K08047; EC 4.6.1.1]
* cacna2d2b (568759): voltage-dependent calcium channel subunit alpha-2/delta-2b [K04859]
* plcb2 (569376): 1-phosphatidylinositol 4,5-bisphosphate phosphodiesterase beta-2 isoform X1 [K05858; EC 3.1.4.11]
* slc8a2a (569480): sodium/calcium exchanger 2a precursor [K05849]
* adcy1b (569499): adenylate cyclase type 1b [K08041; EC 4.6.1.1]
* cacng2b (569855): calcium channel, voltage-dependent, gamma subunit 2b [K04867]
* gnaq (570108): guanine nucleotide-binding protein G(q) subunit alpha [K04634]
* actc2 (570210): actin, alpha, cardiac muscle 2 [K12314]
* adcy6a (570652): adenylate cyclase type 6 isoform X1 [K08046; EC 4.6.1.1]
* cacna1sa (570683): calcium channel, voltage-dependent, L type, alpha 1S subunit, a [K04857]
* bcl2a (570772): apoptosis regulator Bcl-2a [K02161]
* cacng1b (571193): voltage-dependent calcium channel gamma-1 subunit [K04866]
* ppp1cc (571753): serine/threonine-protein phosphatase PP1-gamma catalytic subunit A [K06269; EC 3.1.3.16]
* adcy3a (571825): adenylate cyclase type 3 [K08043; EC 4.6.1.1]
* creb1a (573207): cyclic AMP-responsive element-binding protein 1 [K05870]
* tnnt2d (574000): troponin T2d, cardiac [K12045]
* myl4 (574004): myosin light chain 4 [K12750]
* tnnt2a (58071): troponin T type 2a (cardiac) [K12045]
* actc1b (58114): actin, alpha cardiac muscle 1b [K12314]
* atp1b1a (64267): sodium/potassium-transporting ATPase subunit beta [K01540]
* atp1b2a (64269): sodium/potassium-transporting ATPase subunit beta [K01540]
* atp1b3b (64272): sodium/potassium-transporting ATPase subunit beta [K01540]
* atp1b1b (64273): sodium/potassium-transporting ATPase subunit beta [K01540]
* atp1a2a (64609): sodium/potassium-transporting ATPase subunit alpha [K01539; EC 7.2.2.13]
* atp1a3a (64610): sodium/potassium-transporting ATPase subunit alpha [K01539; EC 7.2.2.13]
* atp1a3b (64611): sodium/potassium-transporting ATPase subunit alpha [K01539; EC 7.2.2.13]
* atp1a1a.1 (64612): sodium/potassium-transporting ATPase subunit alpha [K01539; EC 7.2.2.13]
* atp1a1a.2 (64613): sodium/potassium-transporting ATPase subunit alpha [K01539; EC 7.2.2.13]
* atp1a1a.3 (64614): sodium/potassium-transporting ATPase subunit alpha [K01539; EC 7.2.2.13]
* atp1a1a.4 (64615): sodium/potassium-transporting ATPase subunit alpha [K01539; EC 7.2.2.13]
* atp1a1b (64616): sodium/potassium-transporting ATPase subunit alpha [K01539; EC 7.2.2.13]
* cmlc1 (64671): cardiac myosin light chain-1 [K12750]
* mapk14a (65237): mitogen-activated protein kinase 14A [K04441; EC 2.7.11.24]
* myl2b (677750): myosin, light chain 2b, regulatory, cardiac, slow [K10351]
* cacnb4b (678560): voltage-dependent L-type calcium channel subunit beta-4b isoform 2 [K04865]
* myh7l (768300): myosin heavy chain 7-like [K17751]
* atf6b (777612): cyclic AMP-dependent transcription factor ATF-6 beta [K09049]
* creb3l2 (791169): cyclic AMP-responsive element-binding protein 3 [K09048]
* camk2g1 (791855): calcium/calmodulin-dependent protein kinase (CaM kinase) II gamma 1 [K04515; EC 2.7.11.17]
* camk2g2 (793359): calcium/calmodulin-dependent protein kinase type II subunit gamma isoform X1 [K04515; EC 2.7.11.17]
* popdc2 (793666): popeye domain-containing protein 2 [K26206]
* cacna1fa (793708): voltage-dependent L-type calcium channel subunit alpha-1D isoform X1 [K04853]
* cacng4b (794222): calcium channel, voltage-dependent, gamma subunit 4b [K04869]
* fxyd2 (794522): sodium/potassium-transporting ATPase subunit gamma (FXYD domain-containing ion transport regulator 2) [K01538]
* slc9a1b (795135): sodium/hydrogen exchanger 1b precursor [K05742]
* cacnb2a (795492): voltage-dependent L-type calcium channel subunit beta-2a isoform 2 [K04863]
* scn12aa (795688): voltage-gated sodium channel type V alpha [K04838]
* kcnq1.2 (796289): potassium voltage-gated channel KQT-like subfamily member 1 [K04926]
* slc8a1b (797199): sodium/calcium exchanger 1b precursor [K05849]
* cacng5a (797409): calcium channel, voltage-dependent, gamma subunit 5a [K04870]
* cacng4a (797554): voltage-dependent calcium channel gamma-4 subunit [K04869]
* camk2b2 (798222): calcium/calmodulin-dependent protein kinase type II subunit beta isoform X1 [K04515; EC 2.7.11.17]
* adra1aa (798498): adrenoceptor alpha 1Aa [K04135]
* pln2 (799067): phospholamban [K05852]
